Myo-inositol biosynthesis in Chlamydomonas incerta

Class: Polyol metabolism. Proteins placed by automatic annotation (unreviewed entries).

Sub-pathway: myo-inositol from D-glucose 6-phosphate
Step 1 of 2: inositol-3-phosphate synthase (EC 5.5.1.4). Genes: HXX76_002696 (A0A835TP49)
  D-glucose 6-phosphate = 1D-myo-inositol 3-phosphate [RHEA:10716]
Step 2 of 2: inositol-phosphate phosphatase (EC 3.1.3.25). Genes: HXX76_007310 (A0A835T3F1), HXX76_006591 (A0A835TE99), HXX76_004954 (A0A835W3V6)
  a myo-inositol phosphate + H2O = myo-inositol + phosphate [RHEA:24056]
